Organism: Davidia involucrata
Source: MapMan bin assignment (PLAZA 5.0)

Genes assigned to this bin (7):
Dinv17061, Dinv18773, Dinv24066, Dinv32648, Dinv35011, Dinv43005, Dinv43092

MapMan bin: Solute transport > carrier-mediated transport > CDF superfamily > CDF family > zinc cation transporter (Zn-CDF)
Identifier: 24.2.9.2.3
Parent bin: Solute transport > carrier-mediated transport > CDF superfamily > CDF family
